1-deoxy-D-xylulose 5-phosphate biosynthesis in Streptosporangium sandarakinum

Class: Metabolic intermediate biosynthesis. Proteins placed by automatic annotation (unreviewed entries).

Sub-pathway: 1-deoxy-D-xylulose 5-phosphate from D-glyceraldehyde 3-phosphate and pyruvate
Step 1 of 1: 1-deoxy-D-xylulose-5-phosphate synthase (EC 2.2.1.7). Genes: dxs (HDA43_005722, A0A852VBJ0)
  D-glyceraldehyde 3-phosphate + pyruvate + H(+) = 1-deoxy-D-xylulose 5-phosphate + CO2 [RHEA:12605]
